Vesicle trafficking > endocytic trafficking > ubiquitylated cargo adaptation > cargo deubiquitination > deubiquitinase recruiting protein (BRO1)
Triticum dicoccoides, MapMan bin assignment (PLAZA 5.0)

Identifier: 22.4.3.2.2
Parent bin: Vesicle trafficking > endocytic trafficking > ubiquitylated cargo adaptation > cargo deubiquitination

Genes assigned to this bin (3):
- TRIDC1BG030190
- TRIDC1AG025150
- TRIDC1AG026670
